Nucleotide Salvage Pathway in Rhodococcus triatomae DSM 44892
Subsystem of EMBL GEMs Rhodococcus triatomae DSM 44892, a genome-scale metabolic model of Rhodococcus triatomae DSM 44892. It holds 80 reactions and 53 genes.
The model file names no subsystems; reactions are grouped by the subsystem or pathway that their identifiers have in BiGG, VMH, KEGG or MetaCyc, so a group may be only a fragment of its pathway.

1. Adenosine deaminase (ADA), EC 3.5.4.4
   Adenosine + H+ + H2O => Inosine + Ammonium  (cytosol)
   Genes: WP_072736571.1 or WP_072736783.1

2. Inosine hydrolase (INSH), EC 3.2.2.8
   H2O + Inosine => Hypoxanthine + D-Ribose  (cytosol)
   Genes: WP_072738237.1

3. Hypoxanthine dehydrogenase (HXAND), EC 1.17.1.4
   H2O + Hypoxanthine + Nicotinamide adenine dinucleotide => H+ + Nicotinamide adenine dinucleotide - reduced + Xanthine  (cytosol)
   Genes: WP_072736244.1 or WP_072740138.1

4. Purine-nucleoside phosphorylase (Xanthosine) (PUNP7), EC 2.4.2.1
   Phosphate + Xanthosine <=> Alpha-D-Ribose 1-phosphate + Xanthine  (cytosol)
   Genes: WP_072736563.1

5. Purine-nucleoside phosphorylase (Adenosine) (PUNP1), EC 2.4.2.1
   Adenosine + Phosphate <=> Adenine + Alpha-D-Ribose 1-phosphate  (cytosol)
   Genes: WP_072736563.1

6. Adenine phosphoribosyltransferase (ADPT), EC 2.4.2.8
   Adenine + 5-Phospho-alpha-D-ribose 1-diphosphate => AMP + Diphosphate  (cytosol)
   Genes: WP_072738138.1

7. Purine-nucleoside phosphorylase (Deoxyadenosine) (PUNP2), EC 2.4.2.1
   Deoxyadenosine + Phosphate <=> 2-Deoxy-D-ribose 1-phosphate + Adenine  (cytosol)
   Genes: WP_072736563.1

8. Purine-nucleoside phosphorylase (Deoxyguanosine) (PUNP4), EC 2.4.2.4
   Deoxyguanosine + Phosphate <=> 2-Deoxy-D-ribose 1-phosphate + Guanine  (cytosol)
   Genes: WP_072736563.1

9. Purine-nucleoside phosphorylase (Deoxyinosine) (PUNP6), EC 2.4.2.4
   Deoxyinosine + Phosphate <=> 2-Deoxy-D-ribose 1-phosphate + Hypoxanthine  (cytosol)
   Genes: WP_072736563.1

10. Thymidine phosphorylase (TMDPP), EC 2.4.2.4
   Phosphate + Thymidine <=> 2-Deoxy-D-ribose 1-phosphate + Thymine  (cytosol)
   Genes: WP_072736572.1

11. Hypoxanthine phosphoribosyltransferase (Hypoxanthine) (HXPRT), EC 2.4.2.8
   Hypoxanthine + 5-Phospho-alpha-D-ribose 1-diphosphate => IMP + Diphosphate  (cytosol)
   Genes: WP_072738498.1 or WP_072740028.1

12. Purine-nucleoside phosphorylase (Inosine) (PUNP5), EC 2.4.2.15
   Inosine + Phosphate <=> Hypoxanthine + Alpha-D-Ribose 1-phosphate  (cytosol)
   Genes: WP_072736563.1

13. Purine-nucleoside phosphorylase (Guanosine) (PUNP3), EC 2.4.2.15
   Guanosine + Phosphate <=> Guanine + Alpha-D-Ribose 1-phosphate  (cytosol)
   Genes: WP_072736563.1

14. Guanine phosphoribosyltransferase (GUAPRT), EC 2.4.2.8
   Guanine + 5-Phospho-alpha-D-ribose 1-diphosphate => GMP + Diphosphate  (cytosol)
   Genes: WP_072738498.1

15. Guanylate kinase (GMP:ATP) (GK1), EC 2.7.4.8
   ATP + GMP <=> ADP + GDP  (cytosol)
   Genes: WP_072738173.1

16. Xanthine dehydrogenase (XAND), EC 1.17.1.4
   H2O + Nicotinamide adenine dinucleotide + Xanthine => H+ + Nicotinamide adenine dinucleotide - reduced + Urate  (cytosol)
   Genes: WP_072736244.1 or WP_072740138.1 or WP_083342819.1

17. Xanthine phosphoribosyltransferase (XPPT), EC 2.4.2.8
   5-Phospho-alpha-D-ribose 1-diphosphate + Xanthine => Diphosphate + Xanthosine 5'-phosphate  (cytosol)
   Genes: WP_072738498.1

18. Adenylate kinase (ADK1), EC 2.7.4.3
   AMP + ATP <=> 2 ADP  (cytosol)
   Genes: WP_072739798.1

19. Adentylate kinase (GTP) (ADK3), EC 2.7.4.4
   AMP + GTP <=> ADP + GDP  (cytosol)
   Genes: WP_072739798.1

20. Adenylate cyclase (ADNCYC), EC 4.6.1.1
   ATP => CAMP + Diphosphate  (cytosol)
   Genes: WP_072737156.1 or WP_072739168.1 or WP_072740217.1 or WP_083343209.1

21. 3',5'-cyclic-nucleotide phosphodiesterase (PDE1), EC 3.1.4.53
   CAMP + H2O => AMP + H+  (cytosol)
   Genes: WP_083342782.1

22. Adenosine kinase (ADNK1), EC 2.7.1.74
   Adenosine + ATP => ADP + AMP + H+  (cytosol)
   Genes: WP_072737704.1

23. Ap4A synthetase (AP4AS), EC 2.7.7
   2 ATP + H+ => P1,P4-Bis(5'-adenosyl) tetraphosphate + Diphosphate  (cytosol)
   Genes: WP_072740014.1

24. Ap4A hydrolase (AP4AH), EC 3.6.1.41
   P1,P4-Bis(5'-adenosyl) tetraphosphate + H2O => 2 ADP + 2 H+  (cytosol)
   Genes: WP_072738121.1

25. ATP amine hydrolysis (spontaneous) (ATPHs), EC 3.5.4.18
   ATP + H+ + H2O => ITP + Ammonium  (cytosol)
   Genes: none (spontaneous)

26. Adentylate kinase (ITP) (ADK4)
   AMP + ITP <=> ADP + IDP  (cytosol)
   Genes: WP_072739798.1

27. Nucleoside-triphosphatase (ITP) (NTP10), EC 3.6.1.5
   H2O + ITP => H+ + IDP + Phosphate  (cytosol)
   Genes: WP_072736503.1

28. Nucleoside triphosphate pyrophosphorylase (itp) (NTPP9), EC 3.6.1.8
   H2O + ITP => H+ + IMP + Diphosphate  (cytosol)
   Genes: WP_072737970.1 or WP_072739203.1

29. Cytosine deaminase (CSND), EC 3.5.4.1
   Cytosine + H+ + H2O => Ammonium + Uracil  (cytosol)
   Genes: WP_072737402.1 or WP_083343134.1

30. Pyrimidine oxygenase (PYROX)
   H+ + Nicotinamide adenine dinucleotide - reduced + O2 + Uracil => Nicotinamide adenine dinucleotide + Ureidoacrylate peracid  (cytosol)
   Genes: WP_072736081.1 and WP_083342983.1

31. Peroxyureidoacrylate hydrolase (URACPAH), EC 3.5.1.110
   H2O + Ureidoacrylate peracid => Carbamate + H+ + Peroxyaminoacrylate  (cytosol)
   Genes: WP_072738607.1

32. Carbamate deaminase (CBMD), EC 4.2.1.104
   Carbamate + 2 H+ => CO2 + Ammonium  (cytosol)
   Genes: none (spontaneous)

33. Peroxyaminoacrylate reductase (POAACR)
   Nicotinamide adenine dinucleotide - reduced + Peroxyaminoacrylate => 3-Aminoacrylate + H2O + Nicotinamide adenine dinucleotide  (cytosol)
   Genes: WP_072736367.1

34. 3-aminoacrylate hydrolase (3AMACHYD), EC 3.5.1.-
   3-Aminoacrylate + H+ + H2O => Malonate semialdehyde + Ammonium  (cytosol)
   Genes: WP_072738743.1

35. Uracil phosphoribosyltransferase (UPPRT), EC 2.4.2.9
   5-Phospho-alpha-D-ribose 1-diphosphate + Uracil => Diphosphate + UMP  (cytosol)
   Genes: WP_072736565.1 or WP_072738167.1

36. UMP kinase (UMPK), EC 2.7.4.4
   ATP + UMP <=> ADP + UDP  (cytosol)
   Genes: WP_072739588.1 or WP_072740344.1

37. Cytidylate kinase (CMP) (CYTK1), EC 2.7.4.25
   ATP + CMP <=> ADP + CDP  (cytosol)
   Genes: WP_072740344.1

38. Nucleoside-diphosphate kinase (ATP:CDP) (NDPK3), EC 2.7.4.6
   ATP + CDP <=> ADP + CTP  (cytosol)
   Genes: WP_072737595.1

39. Nucleoside-triphosphatase (CTP) (NTP5), EC 3.6.1.5
   CTP + H2O => CDP + H+ + Phosphate  (cytosol)
   Genes: WP_072736503.1

40. Ribonucleoside-diphosphate reductase (CDP) (RNDR3), EC 1.17.4.1
   CDP + Reduced thioredoxin => DCDP + H2O + Oxidized thioredoxin  (cytosol)
   Genes: WP_072739695.1 or WP_072739963.1 or (WP_072736405.1 and WP_072736406.1)

41. Cytidylate kinase (dCMP) (CYTK2), EC 2.7.4.25
   ATP + DCMP <=> ADP + DCDP  (cytosol)
   Genes: WP_072740344.1

42. Nucleoside-diphosphate kinase (ATP:dCDP) (NDPK7), EC 2.7.4.6
   ATP + DCDP <=> ADP + DCTP  (cytosol)
   Genes: WP_072737595.1

43. DCTP deaminase (DCTPD), EC 3.5.4.13
   DCTP + H+ + H2O => DUTP + Ammonium  (cytosol)
   Genes: WP_072737013.1

44. DUTP diphosphatase (DUTPDP), EC 3.6.1.23
   DUTP + H2O => DUMP + H+ + Diphosphate  (cytosol)
   Genes: WP_083343189.1

45. 5'-nucleotidase (dUMP) (NTD1), EC 3.1.3.89
   DUMP + H2O => Deoxyuridine + Phosphate  (cytosol)
   Genes: WP_072738794.1

46. Deoxyuridine kinase (ATP:Deoxyuridine) (DURIK1), EC 2.7.1.21
   ATP + Deoxyuridine => ADP + DUMP + H+  (cytosol)

47. Thymidylate synthase (TMDS), EC 2.1.1.45
   DUMP + 5,10-Methylenetetrahydrofolate => 7,8-Dihydrofolate + DTMP  (cytosol)
   Genes: WP_072735995.1 or WP_072737903.1 or WP_072738765.1

48. DTMP kinase (DTMPK), EC 2.7.4.9
   ATP + DTMP <=> ADP + DTDP  (cytosol)
   Genes: WP_072736512.1

49. Nucleoside-diphosphate kinase (ATP:dTDP) (NDPK4), EC 2.7.4.6
   ATP + DTDP <=> ADP + DTTP  (cytosol)
   Genes: WP_072737595.1

50. Nucleoside triphosphate pyrophosphorylase (dttp) (NTPP7), EC 3.6.1.19
   DTTP + H2O => DTMP + H+ + Diphosphate  (cytosol)
   Genes: WP_072737970.1

51. 5'-nucleotidase (dTMP) (NTD5), EC 3.1.3.89
   DTMP + H2O => Phosphate + Thymidine  (cytosol)
   Genes: WP_072738794.1

52. Nucleoside-diphosphate kinase (ATP:dUDP) (NDPK6), EC 2.7.4.6
   ATP + DUDP <=> ADP + DUTP  (cytosol)
   Genes: WP_072737595.1

53. Nucleoside triphosphate pyrophosphorylase (dctp) (NTPP3), EC 3.6.1.65
   DCTP + H2O => DCMP + H+ + Diphosphate  (cytosol)
   Genes: WP_072736947.1 or WP_072737970.1

54. Nucleoside triphosphate pyrophosphorylase (ctp) (NTPP4), EC 3.6.1.8
   CTP + H2O => CMP + H+ + Diphosphate  (cytosol)
   Genes: WP_072736947.1 or WP_072737970.1

55. Ribonucleoside-triphosphate reductase (CTP) (flavodoxin) (RNTR3c)
   CTP + Flavodoxin (reduced) - obsolete => DCTP + H2O + Flavodoxin (oxidized) - obsolete  (cytosol)

56. Deoxyadenosine deaminase (DADA), EC 3.5.4.4
   Deoxyadenosine + H+ + H2O => Deoxyinosine + Ammonium  (cytosol)
   Genes: WP_072736783.1

57. GTP diphosphohydrolase (GTPH1), EC 3.6.1.5
   GTP + 2 H2O => GMP + 2 H+ + 2 Phosphate  (cytosol)
   Genes: WP_072738139.1

58. GTP amine hydrolysis (spontaneous) (GTPHs)
   GTP + H+ + H2O => Ammonium + XTP  (cytosol)
   Genes: none (spontaneous)

59. Nucleoside triphosphate pyrophosphorylase (xtp) (NTPP11), EC 3.6.1.66
   H2O + XTP => H+ + Diphosphate + Xanthosine 5'-phosphate  (cytosol)
   Genes: WP_072739203.1

60. Guanylate cyclase (GUACYC), EC 4.6.1.2
   GTP => 3',5'-Cyclic GMP + Diphosphate  (cytosol)
   Genes: WP_072740217.1

61. 3',5'-cyclic-nucleotide phosphodiesterase (PDE4), EC 3.1.4.35
   3',5'-Cyclic GMP + H2O => GMP + H+  (cytosol)
   Genes: WP_083342782.1

62. Nucleoside-diphosphate kinase (ATP:GDP) (NDPK1), EC 2.7.4.6
   ATP + GDP <=> ADP + GTP  (cytosol)
   Genes: WP_072737595.1

63. Nucleoside-diphosphate kinase (ATP:UDP) (NDPK2), EC 2.7.4.6
   ATP + UDP <=> ADP + UTP  (cytosol)
   Genes: WP_072737595.1

64. Nucleoside triphosphate pyrophosphorylase (utp) (NTPP8), EC 3.6.1.8
   H2O + UTP => H+ + Diphosphate + UMP  (cytosol)
   Genes: WP_072737970.1

65. Nicotinate-nucleotide adenylyltransferase (NNATr), EC 2.7.7.18
   ATP + H+ + Nicotinate D-ribonucleotide <=> Deamino-NAD+ + Diphosphate  (cytosol)
   Genes: WP_083342883.1

66. Nucleoside-triphosphatase (GTP) (NTP3), EC 3.6.5.6
   GTP + H2O => GDP + H+ + Phosphate  (cytosol)
   Genes: WP_072736503.1

67. Nucleoside triphosphate pyrophosphorylase (gtp) (NTPP2), EC 3.6.1.8
   GTP + H2O => GMP + H+ + Diphosphate  (cytosol)
   Genes: WP_072737970.1

68. Nucleoside triphosphate pyrophosphorylase (atp) (NTPP6), EC 3.6.1.8
   ATP + H2O => AMP + H+ + Diphosphate  (cytosol)
   Genes: WP_072737970.1

69. Nucleoside triphosphate tripolyhydrolase (NTPTP2)
   GTP + H2O => Guanosine + Inorganic triphosphate  (cytosol)
   Genes: WP_072737652.1

70. Ribonucleoside-diphosphate reductase (ADP) (RNDR1), EC 1.17.4.1
   ADP + Reduced thioredoxin => DADP + H2O + Oxidized thioredoxin  (cytosol)
   Genes: WP_072739695.1 or WP_072739963.1

71. Deoxyadenylate kinase (DADK), EC 2.7.4.3
   ATP + DAMP <=> ADP + DADP  (cytosol)
   Genes: WP_072739690.1

72. Nucleoside-diphosphate kinase (ATP:dADP) (NDPK8), EC 2.7.4.6
   ATP + DADP <=> ADP + DATP  (cytosol)
   Genes: WP_072737595.1

73. Nucleoside triphosphate pyrophosphorylase (datp) (NTPP5), EC 3.6.1.19
   DATP + H2O => DAMP + H+ + Diphosphate  (cytosol)
   Genes: WP_072737970.1 or WP_072738125.1

74. Ribonucleoside-diphosphate reductase (GDP) (RNDR2), EC 1.17.4.1
   GDP + Reduced thioredoxin => DGDP + H2O + Oxidized thioredoxin  (cytosol)
   Genes: WP_072739695.1 or WP_072739963.1 or (WP_072736405.1 and WP_072736406.1)

75. Deoxyguanylate kinase (dGMP:ATP) (DGK1), EC 2.7.4.8
   ATP + DGMP <=> ADP + DGDP  (cytosol)
   Genes: WP_072738173.1

76. Nucleoside-diphosphate kinase (ATP:dGDP) (NDPK5), EC 2.7.4.6
   ATP + DGDP <=> ADP + DGTP  (cytosol)
   Genes: WP_072737595.1

77. Nucleoside triphosphate pyrophosphorylase (dgtp) (NTPP1), EC 3.6.1.19
   DGTP + H2O => DGMP + H+ + Diphosphate  (cytosol)
   Genes: WP_072737970.1

78. Nucleoside triphosphate tripolyhydrolase (NTPTP1), EC 3.1.5.1
   DGTP + H2O => Deoxyguanosine + Inorganic triphosphate  (cytosol)
   Genes: WP_072737652.1

79. Ribonucleoside-diphosphate reductase (UDP) (RNDR4), EC 1.17.4.1
   Reduced thioredoxin + UDP => DUDP + H2O + Oxidized thioredoxin  (cytosol)
   Genes: WP_072739695.1 or WP_072739963.1

80. Ribonucleoside-triphosphate reductase (GTP) (flavodoxin) (RNTR2c)
   GTP + Flavodoxin (reduced) - obsolete => DGTP + H2O + Flavodoxin (oxidized) - obsolete  (cytosol)